Pyrimidine catabolism in Eggerthella lenta W1BHI6
Subsystem of AGORA2 Eggerthella lenta W1BHI6, a genome-scale metabolic model of Eggerthella lenta W1BHI6, version 2.01. It holds 10 reactions and 10 genes.

reaction | equation | compartment | EC | gene rule | PMID
DUTPDP: DUTP Diphosphatase | dUTP + H2O => dUMP + H+ + Diphosphate | cytosol | 3.6.1.-, 3.6.1.23, 3.6.1.9 | (Eggerthella_lenta_W1BHI6.CDS.571 or Eggerthella_lenta_W1BHI6.CDS.571_CDS) or (Eggerthella_lenta_W1BHI6.CDS.949 or Eggerthella_lenta_W1BHI6.CDS.949_CDS) | -
NTD1: 5-Nucleotidase (dUMP) | dUMP + H2O => Deoxyuridine + phosphate | cytosol | 3.1.3.5, 3.1.3.89 | Eggerthella_lenta_W1BHI6.CDS.2439_CDS or Eggerthella_lenta_W1BHI6.CDS.2439 | -
NTD2: 5-Nucleotidase (UMP) | H2O + UMP => phosphate + Uridine | cytosol | 3.1.3.5 | Eggerthella_lenta_W1BHI6.CDS.2439 or Eggerthella_lenta_W1BHI6.CDS.2439_CDS | -
NTD3: 5-Nucleotidase (dCMP) | dCMP + H2O => Deoxycytidine + phosphate | cytosol | 3.1.3.5, 3.1.3.89 | Eggerthella_lenta_W1BHI6.CDS.2439 or Eggerthella_lenta_W1BHI6.CDS.2439_CDS | -
DCYTD: Deoxycytidine Deaminase | Deoxycytidine + H2O + H+ => Deoxyuridine + Ammonium | cytosol | 3.5.4.5 | Eggerthella_lenta_W1BHI6.CDS.1375 or Eggerthella_lenta_W1BHI6.CDS.1375_CDS | -
NTD4: 5-Nucleotidase (CMP) | CMP + H2O => Cytidine + phosphate | cytosol | 3.1.3.5, 3.1.3.91 | Eggerthella_lenta_W1BHI6.CDS.2439_CDS or Eggerthella_lenta_W1BHI6.CDS.2439 | -
CYTD: Cytidine Deaminase | Cytidine + H2O + H+ => Ammonium + Uridine | cytosol | 3.5.4.5 | Eggerthella_lenta_W1BHI6.CDS.1375_CDS or Eggerthella_lenta_W1BHI6.CDS.1375 | -
NTD5: 5-Nucleotidase (dTMP) | dTMP + H2O => phosphate + Thymidine | cytosol | 3.1.3.35, 3.1.3.5, 3.1.3.89 | Eggerthella_lenta_W1BHI6.CDS.2439 or Eggerthella_lenta_W1BHI6.CDS.2439_CDS | -
r0236: 5, 6-Dihydrouracil:NAD+ Oxidoreductase | 5,6-dihydrouracil + NAD+ => H+ + NADH + uracil | cytosol | 1.3.1.1 | Eggerthella_lenta_W1BHI6.CDS.192_CDS or Eggerthella_lenta_W1BHI6.CDS.192 | -
r0330: 5, 6-Dihydrothymine:NAD+ Oxidoreductase | H+ + NADH + Thymine => 5,6-dihydrothymine + NAD+ | cytosol | 1.3.1.1 | Eggerthella_lenta_W1BHI6.CDS.192 or Eggerthella_lenta_W1BHI6.CDS.192_CDS | -